EMBL GEMs Dechloromonas denitrificans ATCC BAA 841: Transport, extracellular
Organism: Dechloromonas denitrificans ATCC BAA 841
34 reactions and 15 genes.
The model file names no subsystems; reactions are grouped by the subsystem or pathway that their identifiers have in BiGG, VMH, KEGG or MetaCyc, so a group may be only a fragment of its pathway.

reaction | equation | compartment | EC | gene rule | PMID
Acetaldehyde reversible transport | Acetaldehyde [extracellular space] <-> Acetaldehyde [cytosol] | several | - | none (spontaneous) | -
2 oxoglutarate reversible transport via symport | 2-Oxoglutarate [extracellular space] + H+ [extracellular space] <-> 2-Oxoglutarate [cytosol] + H+ [cytosol] | several | - | WP_066880864.1 or WP_088179015.1 | -
L alanine reversible transport via proton symport | L-Alanine [extracellular space] + H+ [extracellular space] <-> L-Alanine [cytosol] + H+ [cytosol] | several | - | WP_066880547.1 | -
Alanine-Sodium symporter | L-Alanine [extracellular space] + Sodium [extracellular space] -> L-Alanine [cytosol] + Sodium [cytosol] | several | - | WP_066880547.1 | -
D arabinose reversible transport | D Arabinose [extracellular space] <-> D Arabinose [cytosol] | several | - | - | -
Aspartate transport via proton symport (2 H) | L-Aspartate [extracellular space] + 2 H+ [extracellular space] -> L-Aspartate [cytosol] + 2 H+ [cytosol] | several | - | WP_066880611.1 | -
L-asparate transport via proton symport (3 H) | L-Aspartate [extracellular space] + 3 H+ [extracellular space] -> L-Aspartate [cytosol] + 3 H+ [cytosol] | several | - | WP_066882467.1 | -
Benzoate transport (diffusion) | Benzoate [extracellular space] <-> Benzoate [cytosol] | several | - | none (spontaneous) | -
Lysine/Cadaverine antiporter | 1,5-Diaminopentane [cytosol] + H+ [extracellular space] + L-Lysine [extracellular space] -> H+ [cytosol] + L-Lysine [cytosol] + 1,5-Diaminopentane [extracellular space] | several | - | - | -
CO2 transporter via diffusion | CO2 [extracellular space] <-> CO2 [cytosol] | several | - | none (spontaneous) | -
Ethanolamine transport via diffusion  extracellular | Ethanolamine [extracellular space] <-> Ethanolamine [cytosol] | several | - | - | -
Fumarate transport via proton symport (2 H) | Fumarate [extracellular space] + 2 H+ [extracellular space] -> Fumarate [cytosol] + 2 H+ [cytosol] | several | - | WP_066880611.1 | -
Fumarate transport via proton symport (3 H) | Fumarate [extracellular space] + 3 H+ [extracellular space] -> Fumarate [cytosol] + 3 H+ [cytosol] | several | - | WP_066882467.1 | -
Glycine reversible transport via proton symport | Glycine [extracellular space] + H+ [extracellular space] <-> Glycine [cytosol] + H+ [cytosol] | several | - | WP_066880547.1 | -
Guanine transport | Guanine [extracellular space] <-> Guanine [cytosol] | several | - | - | -
H2O transport via diffusion | H2O [extracellular space] <-> H2O [cytosol] | several | - | none (spontaneous) | -
H2St | Hydrogen sulfide [extracellular space] <-> Hydrogen sulfide [cytosol] | several | - | none (spontaneous) | -
Potassium reversible transport  via proton symport | H+ [extracellular space] + Potassium [extracellular space] -> H+ [cytosol] + Potassium [cytosol] | several | - | WP_066882544.1 or WP_066882813.1 or WP_066884985.1 | -
L lactate reversible transport via proton symport | H+ [extracellular space] + L-Lactate [extracellular space] <-> H+ [cytosol] + L-Lactate [cytosol] | several | - | - | -
Malate transport via proton symport (2 H) | 2 H+ [extracellular space] + L-Malate [extracellular space] -> 2 H+ [cytosol] + L-Malate [cytosol] | several | - | WP_066880611.1 | -
Malate transport via proton symport (3 H) | 3 H+ [extracellular space] + L-Malate [extracellular space] -> 3 H+ [cytosol] + L-Malate [cytosol] | several | - | WP_066882467.1 | -
Sodium proton antiporter  HNA is 11 | Sodium [cytosol] + H+ [extracellular space] -> H+ [cytosol] + Sodium [extracellular space] | several | - | WP_066882392.1 | -
Ammonia reversible transport | Ammonium [extracellular space] <-> Ammonium [cytosol] | several | - | WP_066883085.1 (can also be spontaneous) | -
O2 transport  diffusion | O2 [extracellular space] <-> O2 [cytosol] | several | - | none (spontaneous) | -
Phosphate reversible transport via symport | H+ [extracellular space] + Phosphate [extracellular space] <-> H+ [cytosol] + Phosphate [cytosol] | several | - | WP_066883217.1 | -
Pantothenate sodium symporter | Sodium [extracellular space] + (R)-Pantothenate [extracellular space] <-> Sodium [cytosol] + (R)-Pantothenate [cytosol] | several | - | WP_066885691.1 | -
L proline reversible transport via proton symport | H+ [extracellular space] + L-Proline [extracellular space] <-> H+ [cytosol] + L-Proline [cytosol] | several | - | WP_066880864.1 | -
Putrescine/ornithine antiporter | Ornithine [cytosol] + Putrescine [extracellular space] <-> Putrescine [cytosol] + Ornithine [extracellular space] | several | - | - | -
Spermidine transport out via proton antiport | Spermidine [cytosol] + H+ [extracellular space] -> H+ [cytosol] + Spermidine [extracellular space] | several | - | WP_066883368.1 | -
Succinate transport via proton symport (2 H) | 2 H+ [extracellular space] + Succinate [extracellular space] -> 2 H+ [cytosol] + Succinate [cytosol] | several | - | WP_066880611.1 | -
Succinate transport via proton symport | H+ [extracellular space] + Succinate [extracellular space] <-> H+ [cytosol] + Succinate [cytosol] | several | - | WP_066882866.1 or WP_088179015.1 | -
Succintate transport via proton symport (3 H) | 3 H+ [extracellular space] + Succinate [extracellular space] -> 3 H+ [cytosol] + Succinate [cytosol] | several | - | WP_066882467.1 | -
Uracil transport via facilated diffusion | Uracil [extracellular space] <-> Uracil [cytosol] | several | - | WP_066879543.1 | -
Xanthosine transport in via proton symport | H+ [extracellular space] + Xanthosine [extracellular space] <-> H+ [cytosol] + Xanthosine [cytosol] | several | - | - | -

Genes: WP_066880864.1, WP_088179015.1, WP_066880547.1, WP_066880611.1, WP_066882467.1, WP_066882544.1, WP_066882813.1, WP_066884985.1, WP_066882392.1, WP_066883085.1, WP_066883217.1, WP_066885691.1, WP_066883368.1, WP_066882866.1, WP_066879543.1